Poly-(R)-3-hydroxybutanoate biosynthesis in Solilutibacter tolerans

Class: Biopolymer metabolism. Proteins placed by automatic annotation (unreviewed entries).

Other members. Genes: SAMN05421546_1931 (A0A1N6W0Q3), SAMN05421546_1930 (A0A1N6W134)
